AMP biosynthesis via de novo pathway in Winogradskyella eximia

Class: Purine metabolism. Proteins placed by automatic annotation (unreviewed entries).

Sub-pathway: AMP from IMP
Step 1 of 2: adenylosuccinate synthase (EC 6.3.4.4). Genes: purA (DFQ10_108179, A0A3D9GZT6)
  IMP + L-aspartate + GTP = N(6)-(1,2-dicarboxyethyl)-AMP + GDP + phosphate + 2 H(+) [RHEA:15753]
Step 2 of 2: adenylosuccinate lyase (EC 4.3.2.2). Genes: DFQ10_107171 (A0A3D9H0F1)
  N(6)-(1,2-dicarboxyethyl)-AMP = fumarate + AMP [RHEA:16853]
  (2S)-2-[5-amino-1-(5-phospho-beta-D-ribosyl)imidazole-4-carboxamido]succinate = 5-amino-1-(5-phospho-beta-D-ribosyl)imidazole-4-carboxamide + fumarate [RHEA:23920]
